Organism: Acetobacterium woodii DSM 1030. Proteins placed by automatic annotation (unreviewed entries).

Member: acyl phosphate:glycerol-3-phosphate acyltransferase (EC 2.3.1.275). Genes: plsY (Awo_c19650, H6LJY9)
  an acyl phosphate + sn-glycerol 3-phosphate = a 1-acyl-sn-glycero-3-phosphate + phosphate [RHEA:34075]
Member: phosphate acyltransferase (EC 2.3.1.274). Genes: plsX (Awo_c21240, H6LBE5)
  a fatty acyl-[ACP] + phosphate = an acyl phosphate + holo-[ACP] [RHEA:42292]

Pathway: phospholipid metabolism (lipid metabolism) in Acetobacterium woodii DSM 1030.
